MapMan bin: Carbohydrate metabolism > fermentation > acetic acid biosynthesis > aldehyde dehydrogenase (ALDH2B)
Species: Manihot esculenta
Database: MapMan bin assignment (MapMan store resource 540)
Identifier: 3.11.1.3
Parent bin: Carbohydrate metabolism > fermentation > acetic acid biosynthesis

Genes assigned to this bin (4):
LOC110599857, LOC110605062, LOC110628642, LOC110630203
